Alpha-ribazole biosynthesis in Pectinatus cerevisiiphilus

Class: Nucleoside biosynthesis. Proteins placed by automatic annotation (unreviewed entries).

Sub-pathway: alpha-ribazole from 5,6-dimethylbenzimidazole
Step 1 of 2: nicotinate-nucleotide--dimethylbenzimidazole phosphoribosyltransferase (EC 2.4.2.21). Genes: EDC37_12017 (A0A4R3K2T4)
  5,6-dimethylbenzimidazole + nicotinate beta-D-ribonucleotide = alpha-ribazole 5'-phosphate + nicotinate + H(+) [RHEA:11196]
